sucrose biosynthesis II

Organism: Elaeis guineensis
Source: OilpalmCyc enzyme list, placed on PMN pathways by enzyme name (computationally predicted pathway/genome database)

Identifier: PWY-7238
Synonyms: sucrose biosynthesis II (from starch degradation intermediates); sucrose biosynthesis II (plant cytosol)
Pathway class: Sucrose Biosynthesis
Linked pathways: maltose -> TRANS-RXN-239 -> starch degradation II; D-glucopyranose -> starch degradation II -> glucose [in] => glucose [out]
Expected taxonomic range: Viridiplantae
Evidence in the reference record: experimental
References: PMID 16661543, 17080591, 20696445, 14996213, 23393426, 16640603, 16980562

Summary (from the reference record of this pathway):
General Background Sucrose is an important disaccharide in plants and plays a major role in moving carbon through the plant via the phloem from "source" tissues such as photosynthesizing leaves to "sink" tissues such as roots [PMID 23393426]. In the light, triose phosphate, the product of photosynthetic carbon fixation, is transported from the chloroplast into the cytoplasm where it is transformed to hexose phosphate by enzymes of the gluconeogenesis pathway. These hexoses are then used in sucrose biosynthesis. However, as shown in this pathway, sucrose is also produced from the degradation of starch reserves using maltose and β-D-glucopyranose exported from the chloroplast [PMID 23393426]. About This Pathway During starch breakdown in the chloroplast, maltose and β-D-glucopyranose are liberated through a cascade of different enzymatic reactions. maltose can then be transported to the cytosol via MEX1 while β-D-glucopyranose can be transported by pGlcT. In the cytosol, the maltose is used by DPE2 to attach glucosyl units to the poorly defined class of compounds referred to as Soluble HeteroGlycans (SHG). This liberates one glucose directly, but PHS2 can also liberate the deposited glucose from SHG in the form of α-D-glucopyranose 1-phosphate [PMID 16980562, 23393426, 16640603]. This can then be used in a series of reactions shared with the other sucrose biosynthesis pathway. Namely, α-D-glucopyranose 1-phosphate can be converted to UDP-α-D-glucose and then sucrose via a sucrose 6F-phosphate intermediate. Meanwhile, the β-D-glucopyranose derived from starch degradation can be converted to β-D-glucose 6-phosphate vias the activity of cytosolic hexokinase. This product can also then be funneled toward the production of α-D-glucopyranose 1-phosphate via the activity of a phosphoglucomutase. There is another enzyme that can form sucrose - EC 2.4.1.13, sucrose synthase. However, the name of this latter enzyme is misleading, since it has been shown that under most physiological conditions it catalyzes a sucrose cleavage reaction, and is thus involved in sucrose degradation (see sucrose degradation II (sucrose synthase)).

Steps:
1. a plant soluble heteroglycan + maltose <=> a plant soluble heteroglycan + D-glucopyranose (EC 2.4.1.25; RXN-14354)
   no enzyme is linked to this step in the database
2. D-glucopyranose + ATP => D-glucopyranose 6-phosphate + ADP + H+ (EC 2.7.1.1, 2.7.1.2; GLUCOKIN-RXN)
   enzyme: hexokinase, encoded by p5.00_sc00116_p0001, p5.00_sc00059_p0030, p5.00_sc00158_p0013, p5.00_sc00158_p0014, p5.00_sc00203_p0007, p5.00_sc00001_p0134, p5.00_sc00232_p0006, p5.00_sc00083_p0024, p5.00_sc00030_p0090, p5.00_sc00032_p0099
3. D-glucopyranose 6-phosphate <=> α-D-glucopyranose 1-phosphate (EC 5.4.2.2; PHOSPHOGLUCMUT-RXN)
   enzyme: phosphoglucomutase, encoded by p5.00_sc00129_p0026, p5.00_sc00058_p0072, p5.00_sc00205_p0025, p5.00_sc00001_p0653, p5.00_sc00001_p0816, p5.00_sc00339_p0001, p5.00_sc00339_p0002, p5.00_sc00002_p0495, p5.00_sc01902_p0001
4. a plant soluble heteroglycan + phosphate => a plant soluble heteroglycan + α-D-glucopyranose 1-phosphate (EC 2.4.1.1; RXN-14353)
   no enzyme is linked to this step in the database
   follows step 1
5. α-D-glucopyranose 1-phosphate + UTP + H+ <=> UDP-α-D-glucose + diphosphate (EC 2.7.7.64, 2.7.7.9; GLUC1PURIDYLTRANS-RXN)
   no enzyme is linked to this step in the database
   follows step 3
6. α-D-glucose 6-phosphate <=> β-D-fructofuranose 6-phosphate (EC 5.3.1.9; PGLUCISOM-RXN)
   enzyme: glucose-6-phosphate isomerase, encoded by p5.00_sc03526_p0001, p5.00_sc00049_p0154, p5.00_sc00114_p0015, p5.00_sc00014_p0049, p5.00_sc00029_p0018
   follows step 2
7. UDP-α-D-glucose + β-D-fructofuranose 6-phosphate => sucrose 6F-phosphate + UDP + H+ (EC 2.4.1.14; SUCROSE-PHOSPHATE-SYNTHASE-RXN)
   enzyme: sucrose phosphate synthase, encoded by p5.00_sc00045_p0028, p5.00_sc00125_p0006, p5.00_sc00091_p0021, p5.00_sc00005_p0009, p5.00_sc00037_p0055
   follows step 5
8. sucrose 6F-phosphate + H2O => sucrose + phosphate (EC 3.1.3.24; SUCROSE-PHOSPHATASE-RXN)
   enzyme: sucrose phosphate phosphatase, encoded by p5.00_sc00010_p0191, p5.00_sc00170_p0049

Genes (31): p5.00_sc00116_p0001, p5.00_sc00059_p0030, p5.00_sc00158_p0013, p5.00_sc00158_p0014, p5.00_sc00203_p0007, p5.00_sc00001_p0134, p5.00_sc00232_p0006, p5.00_sc00083_p0024, p5.00_sc00030_p0090, p5.00_sc00032_p0099, p5.00_sc00129_p0026, p5.00_sc00058_p0072, p5.00_sc00205_p0025, p5.00_sc00001_p0653, p5.00_sc00001_p0816, p5.00_sc00339_p0001, p5.00_sc00339_p0002, p5.00_sc00002_p0495, p5.00_sc01902_p0001, p5.00_sc03526_p0001, p5.00_sc00049_p0154, p5.00_sc00114_p0015, p5.00_sc00014_p0049, p5.00_sc00029_p0018, p5.00_sc00045_p0028, p5.00_sc00125_p0006, p5.00_sc00091_p0021, p5.00_sc00005_p0009, p5.00_sc00037_p0055, p5.00_sc00010_p0191, p5.00_sc00170_p0049
